Pentose phosphate pathway in Paracoccus onubensis

Class: Carbohydrate degradation. Proteins placed by automatic annotation (unreviewed entries).

Sub-pathway: D-ribose 5-phosphate from D-ribulose 5-phosphate (non-oxidative stage)
Step 1 of 1: ribose-5-phosphate isomerase (EC 5.3.1.6). Genes: rpiA (D3P04_15115, A0A418SS75)
  aldehydo-D-ribose 5-phosphate = D-ribulose 5-phosphate [RHEA:14657]

Sub-pathway: D-glyceraldehyde 3-phosphate and beta-D-fructose 6-phosphate from D-ribose 5-phosphate and D-xylulose 5-phosphate (non-oxidative stage)
Step 2 of 3: transaldolase (EC 2.2.1.2). Genes: fsa (D3P04_19425, A0A418SNV6)
  D-sedoheptulose 7-phosphate + D-glyceraldehyde 3-phosphate = D-erythrose 4-phosphate + beta-D-fructose 6-phosphate [RHEA:17053]

Sub-pathway: D-ribulose 5-phosphate from D-glucose 6-phosphate (oxidative stage)
Step 1 of 3: glucose-6-phosphate dehydrogenase (NADP(+)) (EC 1.1.1.49); glucose-6-phosphate dehydrogenase [NAD(P)(+)] (EC 1.1.1.363). Genes: zwf (D3P04_15405, A0A418SS85)
  D-glucose 6-phosphate + NADP(+) = 6-phospho-D-glucono-1,5-lactone + NADPH + H(+) [RHEA:15841]
Step 2 of 3: 6-phosphogluconolactonase (EC 3.1.1.31). Genes: pgl (D3P04_15410, A0A418SS91)
  6-phospho-D-glucono-1,5-lactone + H2O = 6-phospho-D-gluconate + H(+) [RHEA:12556]
Step 3 of 3: phosphogluconate dehydrogenase (NADP(+)-dependent, decarboxylating) (EC 1.1.1.44). Genes: D3P04_15680 (A0A418SS72)
  6-phospho-D-gluconate + NADP(+) = D-ribulose 5-phosphate + CO2 + NADPH [RHEA:10116]
